Pathway: Glycine, serine and threonine metabolism - Chryseobacterium gambrini
KEGG pathway cgam00260
Organism: Chryseobacterium gambrini (Prokaryotes > Bacteria > Bacteroidota > Chryseobacterium)
Projected from a reference pathway through KEGG orthologs, so not all of it need apply to this organism.
Only part of this genome's gene assignments is listed here.
Class: Metabolism > Amino acid metabolism

Threonine biosynthesis, aspartate => homoserine => threonine (module M00018, complete in this genome):
Step 1: L-Aspartate => 4-Phospho-L-aspartate. ATP + L-Aspartate <=> ADP + 4-Phospho-L-aspartate (R00480, EC 2.7.2.4). Catalysed by bifunctional aspartokinase / homoserine dehydrogenase 1: thrA (PFY09_08925).
Step 2: 4-Phospho-L-aspartate => L-Aspartate 4-semialdehyde. L-Aspartate 4-semialdehyde + Orthophosphate + NADP+ <=> 4-Phospho-L-aspartate + NADPH + H+ (R02291, EC 1.2.1.11). Catalysed by aspartate-semialdehyde dehydrogenase: PFY09_14425.
Step 3: L-Aspartate 4-semialdehyde <=> L-Homoserine. L-Homoserine + NAD+ <=> L-Aspartate 4-semialdehyde + NADH + H+ (R01773, EC 1.1.1.3). Catalysed by bifunctional aspartokinase / homoserine dehydrogenase 1: thrA. Alternatively: L-Homoserine + NADP+ <=> L-Aspartate 4-semialdehyde + NADPH + H+ (R01775, EC 1.1.1.3). Catalysed by bifunctional aspartokinase / homoserine dehydrogenase 1: thrA.
Step 4: L-Homoserine => O-Phospho-L-homoserine. ATP + L-Homoserine <=> ADP + O-Phospho-L-homoserine (R01771, EC 2.7.1.39). Catalysed by homoserine kinase: PFY09_08930.
Step 5: O-Phospho-L-homoserine => L-Threonine. O-Phospho-L-homoserine + H2O <=> L-Threonine + Orthophosphate (R01466, EC 4.2.3.1). Catalysed by threonine synthase: thrC (PFY09_08935).

Glycine cleavage system (module M00621, complete in this genome):
Step 1: Glycine + Lipoylprotein <=> [Protein]-S8-aminomethyldihydrolipoyllysine + CO2 (R03425, EC 1.4.4.2). Catalysed by glycine cleavage system P protein (glycine dehydrogenase): gcvP (PFY09_04240).
Step 2: [Protein]-S8-aminomethyldihydrolipoyllysine + Tetrahydrofolate <=> Dihydrolipoylprotein + 5,10-Methylenetetrahydrofolate + Ammonia (R04125, EC 2.1.2.10). Catalysed by glycine cleavage system T protein (aminomethyltransferase): gcvT (PFY09_20735).
Step 3: Dihydrolipoylprotein => Lipoylprotein. Dihydrolipoylprotein + NAD+ <=> Lipoylprotein + NADH + H+ (R03815, EC 1.8.1.4). Catalysed by dihydrolipoyl dehydrogenase: lpdA (PFY09_03615), lpdA (PFY09_05245).
Step 4: From the substrate of step 2: Glycine + Tetrahydrofolate => Ammonia + 5,10-Methylenetetrahydrofolate. Glycine + Tetrahydrofolate + NAD+ <=> 5,10-Methylenetetrahydrofolate + Ammonia + CO2 + NADH + H+ (R01221, EC 1.4.1.27). Catalysed by glycine cleavage system P protein (glycine dehydrogenase): gcvP; dihydrolipoyl dehydrogenase: lpdA; glycine cleavage system T protein (aminomethyltransferase): gcvT; glycine cleavage system H protein: gcvH (PFY09_16165).

Serine biosynthesis, glycerate-3P => serine (module M00020, partly present):
Step 1: 3-Phospho-D-glycerate <=> 3-Phosphonooxypyruvate. 3-Phospho-D-glycerate + NAD+ <=> 3-Phosphonooxypyruvate + NADH + H+ (R01513, EC 1.1.1.95). Catalysed by D-3-phosphoglycerate dehydrogenase / 2-oxoglutarate reductase: PFY09_01480.
Step 2: 3-Phosphonooxypyruvate <=> O-Phospho-L-serine. O-Phospho-L-serine + 2-Oxoglutarate <=> 3-Phosphonooxypyruvate + L-Glutamate (R04173, EC 2.6.1.52). Catalysed by phosphoserine aminotransferase: serC (PFY09_01485).
Step 3: O-Phospho-L-serine => L-Serine. Reaction R00582.

Further reactions:
  L-Serine => Pyruvate. L-Serine <=> Pyruvate + Ammonia (R00220, EC 4.3.1.19). Catalysed by threonine dehydratase: ilvA (PFY09_00145).
  Glycine <=> L-2-Amino-3-oxobutanoic acid. Acetyl-CoA + Glycine <=> CoA + L-2-Amino-3-oxobutanoic acid (R00371, EC 2.3.1.29). Catalysed by glycine C-acetyltransferase: PFY09_02830, kbl (PFY09_20290).
  L-Threonine => 2-Oxobutanoate. L-Threonine <=> 2-Oxobutanoate + Ammonia (R00996, EC 4.3.1.19). Catalysed by threonine dehydratase: ilvA.
  L-Serine => L-Tryptophan. L-Serine + Indoleglycerol phosphate <=> L-Tryptophan + D-Glyceraldehyde 3-phosphate + H2O (R02722, EC 4.2.1.20). Catalysed by tryptophan synthase alpha chain: trpA (PFY09_20500); tryptophan synthase beta chain: trpB (PFY09_20505).
  2-Phospho-D-glycerate <=> 3-Phospho-D-glycerate (R01518, EC 5.4.2.12). Catalysed by 2,3-bisphosphoglycerate-independent phosphoglycerate mutase: gpmI (PFY09_01690).

Modules complete in this genome:
  Threonine biosynthesis, aspartate => homoserine => threonine (M00018)
  Glycine cleavage system (M00621)
